Triacylglycerol degradation in Callithrix jacchus

Class: Glycerolipid metabolism. Proteins placed by automatic annotation (unreviewed entries).

Member: triacylglycerol lipase (EC 3.1.1.3); hormone-sensitive lipase (EC 3.1.1.79). Genes: ENSCJAG00000012963.5 (F7EG02)
  a triacylglycerol + H2O = a diacylglycerol + a fatty acid + H(+) [RHEA:12044]
  1-(9Z-octadecenoyl)-glycerol + H2O = glycerol + (9Z)-octadecenoate + H(+) [RHEA:38487]
  1,2,3-tri-(9Z-octadecenoyl)-glycerol + H2O = di-(9Z)-octadecenoylglycerol + (9Z)-octadecenoate + H(+) [RHEA:38575]
  2-(9Z-octadecenoyl)-glycerol + H2O = glycerol + (9Z)-octadecenoate + H(+) [RHEA:38491]
  1,2-di-(9Z-octadecenoyl)-glycerol + (9Z)-octadecenoate + H(+) = 1,2,3-tri-(9Z-octadecenoyl)-glycerol + H2O [RHEA:38379]
  2-(5Z,8Z,11Z,14Z-eicosatetraenoyl)-glycerol + H2O = glycerol + (5Z,8Z,11Z,14Z)-eicosatetraenoate + H(+) [RHEA:26132]
  all-trans-retinyl hexadecanoate + H2O = all-trans-retinol + hexadecanoate + H(+) [RHEA:13933]
  1,2-di-(9Z-octadecenoyl)-glycerol + H2O = (9Z-octadecenoyl)-glycerol + (9Z)-octadecenoate + H(+) [RHEA:38455]
  1,2-di-(9Z-octadecenoyl)-sn-glycerol + H2O = (9Z-octadecenoyl)-glycerol + (9Z)-octadecenoate + H(+) [RHEA:39935]
  a diacylglycerol + H2O = a monoacylglycerol + a fatty acid + H(+) [RHEA:32731]
  cholesteryl (9Z-octadecenoate) + H2O = cholesterol + (9Z)-octadecenoate + H(+) [RHEA:33875]
  2,3-di-(9Z)-octadecenoyl-sn-glycerol + H2O = 2-(9Z-octadecenoyl)-glycerol + (9Z)-octadecenoate + H(+) [RHEA:38383]
  1,2-di-(9Z-octadecenoyl)-glycerol + H2O = 2-(9Z-octadecenoyl)-glycerol + (9Z)-octadecenoate + H(+) [RHEA:38659]
  a monoacylglycerol + H2O = glycerol + a fatty acid + H(+) [RHEA:15245]
  1-O-hexadecyl-2-acetyl-sn-glycerol + H2O = 1-O-hexadecyl-sn-glycerol + acetate + H(+) [RHEA:38563]
  1,3-di-(9Z-octadecenoyl)-glycerol + H2O = 1-(9Z-octadecenoyl)-glycerol + (9Z)-octadecenoate + H(+) [RHEA:39939]
